A KEGG organism pathway
Organism: Shewanella mesophila (Prokaryotes > Bacteria > other Gammaproteobacteria > Shewanella)
Projected from a reference pathway through KEGG orthologs, so not all of it need apply to this organism.
Only part of this genome's gene assignments is listed here.

## Genes
* K0I73_11375: NADP-dependent isocitrate dehydrogenase [K00031; EC 1.1.1.42]
* K0I73_01360: alanine--glyoxylate aminotransferase family protein [K00830; EC 2.6.1.44, 2.6.1.45, 2.6.1.51]
* K0I73_06480: hydroxymethylglutaryl-CoA lyase [K01640; EC 4.1.3.4]
* K0I73_03885: AMP-binding protein [K01897; EC 6.2.1.3]
* K0I73_06300: long-chain fatty acid--CoA ligase [K01897; EC 6.2.1.3]
* fadD (K0I73_10455): long-chain-fatty-acid--CoA ligase FadD [K01897; EC 6.2.1.3]
* K0I73_18720: long-chain fatty acid--CoA ligase [K01897; EC 6.2.1.3]
* K0I73_15000: catalase family peroxidase [K03781; EC 1.11.1.6]
* katB (K0I73_16145): catalase KatB [K03781; EC 1.11.1.6]
* sodB (K0I73_08575): superoxide dismutase [Fe] [K04564; EC 1.15.1.1]

This pathway is Peroxisome - Shewanella mesophila.
KEGG pathway smes04146
Class: Cellular Processes > Transport and catabolism
